One subsystem of EMBL GEMs Actinophytocola xanthii 11 183, a genome-scale metabolic model of Actinophytocola xanthii 11 183: 13 reactions and 18 genes.
The model file names no subsystems; reactions are grouped by the subsystem or pathway that their identifiers have in BiGG, VMH, KEGG or MetaCyc, so a group may be only a fragment of its pathway.

1. Aspartate kinase, EC 2.7.2.4
   L-Aspartate + ATP <=> 4-Phospho-L-aspartate + ADP  (cytosol)
   Genes: WP_075127139.1 or WP_075129722.1

2. Aspartate-semialdehyde dehydrogenase, EC 1.2.1.11
   L-Aspartate 4-semialdehyde + NADP+ + Phosphate <=> 4-Phospho-L-aspartate + H+ + NADPH  (cytosol)
   Genes: WP_075127140.1

3. L-allo-threonine dehydrogenase, EC 1.1.1.381
   L-Allo-threonine + NADP+ <=> L-2-Amino-3-oxobutanoate + H+ + NADPH  (cytosol)
   Genes: WP_075128823.1 or WP_083661462.1

4. Homoserine dehydrogenase (NADPH), EC 1.1.1.3
   L-Homoserine + NADP+ <=> L-Aspartate 4-semialdehyde + H+ + NADPH  (cytosol)
   Genes: WP_075124427.1

5. Dihydrodipicolinate synthase
   L-Aspartate 4-semialdehyde + Pyruvate => 2,3-Dihydrodipicolinate + H+ + 2 H2O  (cytosol)
   Genes: WP_075129393.1

6. Dihydrodipicolinate reductase (NADPH), EC 1.3.1.26
   2,3-Dihydrodipicolinate + H+ + NADPH => NADP+ + 2,3,4,5-Tetrahydrodipicolinate  (cytosol)
   Genes: WP_075130361.1

7. Tetrahydrodipicolinate succinylase, EC 2.3.1.117
   H2O + Succinyl-CoA + 2,3,4,5-Tetrahydrodipicolinate => CoA + N-Succinyl-2-L-amino-6-oxoheptanedioate  (cytosol)
   Genes: WP_075127372.1 or WP_075130064.1

8. Succinyldiaminopimelate transaminase, EC 2.6.1.17
   2-Oxoglutarate + N-Succinyl-LL-2,6-diaminoheptanedioate <=> L-Glutamate + N-Succinyl-2-L-amino-6-oxoheptanedioate  (cytosol)
   Genes: WP_075127339.1 or WP_075127373.1

9. Homoserine kinase, EC 2.7.1.39
   ATP + L-Homoserine => ADP + H+ + O-Phospho-L-homoserine  (cytosol)
   Genes: WP_075124425.1

10. Threonine synthase, EC 4.2.3.1
   H2O + O-Phospho-L-homoserine => Phosphate + L-Threonine  (cytosol)
   Genes: WP_075124426.1 or WP_075126406.1

11. Succinyl-diaminopimelate desuccinylase, EC 3.5.1.18
   H2O + N-Succinyl-LL-2,6-diaminoheptanedioate => LL-2,6-Diaminoheptanedioate + Succinate  (cytosol)
   Genes: WP_083661475.1

12. Diaminopimelate epimerase, EC 5.1.1.7
   LL-2,6-Diaminoheptanedioate <=> Meso-2,6-Diaminoheptanedioate  (cytosol)
   Genes: WP_075126151.1

13. Diaminopimelate decarboxylase, EC 4.1.1.20
   Meso-2,6-Diaminoheptanedioate + H+ => CO2 + L-Lysine  (cytosol)
   Genes: WP_075124428.1

Subsystem: Threonine and Lysine Metabolism